Carbohydrate-active enzymes of one genome, by CAZy family (locus or protein name [GenBank protein]).
Glycoside Hydrolases (GH) in 35 proteins; GlycosylTransferases (GT) in 37 proteins; Polysaccharide Lyases (PL) in 2 proteins; Carbohydrate Esterases (CE) in 13 proteins; Carbohydrate-Binding Modules (CBM) in 16 proteins

GH1
  ACIU4M_08760 [XLF61501.1]
  ACIU4M_01740 [XLF60222.1]
  ACIU4M_08905 [XLF61529.1]
  ACIU4M_11215 [XLF58390.1]
  ACIU4M_09340 (BglA) [XLF61815.1]
  ACIU4M_09235 [XLF61589.1]
GH3
  ACIU4M_10805 [XLF58315.1]
GH4
  ACIU4M_18850 [XLF59797.1]
  ACIU4M_13395 [XLF58794.1]
  ACIU4M_08585 [XLF61466.1]
GH5
  ACIU4M_17970 [XLF59632.1]
GH9+CBM3
  ACIU4M_17955 [XLF59629.1]
GH10
  ACIU4M_17965 [XLF59631.1]
GH11
  ACIU4M_19235 [XLF59870.1]
GH13
  ACIU4M_13700 (TreC) [XLF58853.1]
GH16
  ACIU4M_12630 [XLF58654.1]
GH23
  ACIU4M_19325 [XLF59888.1]
  ACIU4M_15610 [XLF61869.1]
GH28
  ACIU4M_06190 [XLF61015.1]
GH30
  ACIU4M_18835 [XLF59794.1]
GH32
  ACIU4M_08355 [XLF61806.1]
GH33
  ACIU4M_06155 [XLF61786.1]
GH38
  ACIU4M_11250 (MngB) [XLF58397.1]
GH42
  ACIU4M_09160 [XLF61574.1]
GH43+CBM6
  ACIU4M_18840 [XLF59795.1]
GH43+CBM91
  ACIU4M_19255 [XLF59874.1]
GH48
  ACIU4M_17960 [XLF59630.1]
GH51
  ACIU4M_03710 [XLF60589.1]
GH53
  ACIU4M_09155 [XLF61573.1]
GH73
  ACIU4M_07290 [XLF61223.1]
GH105
  ACIU4M_04490 [XLF60736.1]
GH126
  ACIU4M_12275 [XLF58592.1]
GH171
  ACIU4M_10800 [XLF61830.1]
GHnc
  ACIU4M_05075 [XLF61761.1]
GT1
  ACIU4M_06675 [XLF61108.1]
GT2
  ACIU4M_06615 [XLF61097.1]
  ACIU4M_07375 [XLF61240.1]
  ACIU4M_08110 [XLF61377.1]
  ACIU4M_06600 [XLF61094.1]
  ACIU4M_06955 [XLF61159.1]
  ACIU4M_00225 [XLF59935.1]
  ACIU4M_14065 [XLF58924.1]
  ACIU4M_07165 (TuaG) [XLF61199.1]
  ACIU4M_04660 [XLF60768.1]
  ACIU4M_12290 [XLF61841.1]
  ACIU4M_08285 [XLF61805.1]
  ACIU4M_13505 [XLF58814.1]
  ACIU4M_08330 [XLF61420.1]
  ACIU4M_13450 [XLF58804.1]
GT4
  ACIU4M_07190 (TuaC) [XLF61204.1]
  ACIU4M_06620 [XLF61098.1]
  ACIU4M_07160 (TuaH) [XLF61198.1]
  ACIU4M_06610 [XLF61096.1]
  ACIU4M_01040 (BshA) [XLF60088.1]
GT26
  ACIU4M_07280 [XLF61221.1]
GT28
  ACIU4M_00390 [XLF59968.1]
  ACIU4M_17240 (MurG) [XLF59491.1]
GT51
  ACIU4M_14925 [XLF59063.1]
  ACIU4M_00975 [XLF60076.1]
  ACIU4M_05395 [XLF60872.1]
  ACIU4M_08005 [XLF61357.1]
GT119
  ACIU4M_04960 (RodA) [XLF60802.1]
  ACIU4M_08390 [XLF61430.1]
  ACIU4M_04145 [XLF60672.1]
  ACIU4M_04965 (FtsW) [XLF60803.1]
  ACIU4M_17045 (FtsW) [XLF59456.1]
  ACIU4M_17235 (SpovE) [XLF59490.1]
GT122
  ACIU4M_06605 [XLF61095.1]
GTnc
  ACIU4M_13455 [XLF58805.1]
  ACIU4M_13445 [XLF58803.1]
  ACIU4M_08255 [XLF61406.1]
PL1
  ACIU4M_08645 [XLF61478.1]
PL9
  ACIU4M_08570 [XLF61463.1]
CE4
  ACIU4M_02715 [XLF60401.1]
  ACIU4M_14715 [XLF59025.1]
  ACIU4M_02675 [XLF60394.1]
  ACIU4M_00470 [XLF59984.1]
  ACIU4M_06665 [XLF61107.1]
  ACIU4M_18030 [XLF59644.1]
  ACIU4M_13790 (PdaA) [XLF58871.1]
  ACIU4M_10760 (PdaB) [XLF58312.1]
CE7
  ACIU4M_11705 [XLF58484.1]
CE8
  ACIU4M_19130 [XLF59850.1]
CE9
  ACIU4M_06860 (NagA) [XLF61140.1]
CE12
  ACIU4M_13935 [XLF58898.1]
CE14
  ACIU4M_01045 (Bshb1) [XLF60089.1]
CBM50
  ACIU4M_00675 [XLF60023.1]
  ACIU4M_16655 [XLF59390.1]
  ACIU4M_05070 [XLF60822.1]
  ACIU4M_03275 (SafA) [XLF60508.1]
  ACIU4M_01320 [XLF60143.1]
  ACIU4M_01355 [XLF60149.1]
  ACIU4M_15960 [XLF59257.1]
  ACIU4M_03415 [XLF60534.1]
CBM50+CBM50
  ACIU4M_19355 [XLF59893.1]
  ACIU4M_14640 [XLF59013.1]
CBM50+CBM50+CBM50+CBM50
  ACIU4M_00085 [XLF59909.1]
CBM50+CBM50+GH18
  ACIU4M_09920 (fragment) [XLF61822.1]
CBM63
  ACIU4M_01635 [XLF61724.1]

Together, these records describe Bacillus altitudinis SF5.